# Propanoate metabolism - Frondihabitans sp. PAMC 28766
KEGG pathway frp00640
Organism: Frondihabitans sp. PAMC 28766 (Prokaryotes > Bacteria > Actinomycetota > Frondihabitans)
The steps and any description are KEGG's general ones. This genome's genes are matched to them by orthology.
Class: Metabolism > Carbohydrate metabolism

[Reactions]
Propanoyl-CoA <=> Propenoyl-CoA. Propanoyl-CoA + Oxygen <=> Propenoyl-CoA + Hydrogen peroxide (R12356, EC 1.3.3.6). Catalysed by acyl-CoA oxidase: AX769_12310.
Propenoyl-CoA <=> 3-Hydroxypropionyl-CoA. 3-Hydroxypropionyl-CoA <=> Propenoyl-CoA + H2O (R03045, EC 4.2.1.17). Catalysed by enoyl-CoA hydratase: AX769_18880.
3-Oxopropanoate => Acetyl-CoA. 3-Oxopropanoate + CoA + NAD+ <=> Acetyl-CoA + CO2 + NADH + H+ (R00705, EC 1.2.1.18, 1.2.1.27). Catalysed by malonate-semialdehyde dehydrogenase (acetylating) / methylmalonate-semialdehyde dehydrogenase: AX769_07510, AX769_18860.
3-Oxopropanoate => Acetyl-CoA. 3-Oxopropanoate + CoA + NADP+ <=> Acetyl-CoA + CO2 + NADPH + H+ (R00706, EC 1.2.1.18). Catalysed by malonate-semialdehyde dehydrogenase (acetylating) / methylmalonate-semialdehyde dehydrogenase: AX769_07510, AX769_18860.
Propanoyl-CoA => (S)-Methylmalonyl-CoA. ATP + Propanoyl-CoA + HCO3- <=> ADP + Orthophosphate + (S)-Methylmalonyl-CoA (R01859, EC 6.4.1.3). Catalysed by acetyl-CoA/propionyl-CoA/long-chain acyl-CoA carboxylase, biotin carboxylase, biotin carboxyl carrier protein: AX769_18255; propionyl-CoA/long-chain acyl-CoA carboxylase carboxyl transferase subunit: AX769_18220.
(2S,3R)-3-Hydroxybutane-1,2,3-tricarboxylate <=> Succinate. (2S,3R)-3-Hydroxybutane-1,2,3-tricarboxylate <=> Pyruvate + Succinate (R00409, EC 4.1.3.30). Catalysed by methylisocitrate lyase: AX769_00745.
Propanoyl-CoA <=> Propionyladenylate. Propionyladenylate + CoA <=> AMP + Propanoyl-CoA (R00926, EC 6.2.1.1). Catalysed by acetyl-CoA synthetase: AX769_18525.
Propionyladenylate <=> Propanoate. ATP + Propanoate <=> Diphosphate + Propionyladenylate (R01354, EC 6.2.1.1). Catalysed by acetyl-CoA synthetase: AX769_18525.
Propanoyl phosphate <=> Propanoyl-CoA. Propanoyl-CoA + Orthophosphate <=> Propanoyl phosphate + CoA (R00921, EC 2.3.1.8). Catalysed by phosphate acetyltransferase: AX769_18625.
Thiamin diphosphate + 2-Oxobutanoate => 2-(alpha-Hydroxypropyl)thiamine diphosphate. 2-Oxobutanoate + Thiamin diphosphate <=> 2-(alpha-Hydroxypropyl)thiamine diphosphate + CO2 (R10996, EC 1.2.4.4). Catalysed by 2-oxoisovalerate dehydrogenase E1 component subunit alpha: AX769_02930.
2-(alpha-Hydroxypropyl)thiamine diphosphate + Enzyme N6-(lipoyl)lysine <=> Enzyme N6-(S-propyldihydrolipoyl)lysine + Thiamin diphosphate (R10997, EC 1.2.4.4). Catalysed by 2-oxoisovalerate dehydrogenase E1 component subunit alpha: AX769_02930.
Enzyme N6-(S-propyldihydrolipoyl)lysine => Enzyme N6-(dihydrolipoyl)lysine + Propanoyl-CoA. Propanoyl-CoA + Enzyme N6-(dihydrolipoyl)lysine <=> CoA + Enzyme N6-(S-propyldihydrolipoyl)lysine (R10998, EC 2.3.1.168). Catalysed by 2-oxoisovalerate dehydrogenase E2 component (dihydrolipoyl transacylase): AX769_02915.
Enzyme N6-(dihydrolipoyl)lysine => Enzyme N6-(lipoyl)lysine. Enzyme N6-(dihydrolipoyl)lysine + NAD+ <=> Enzyme N6-(lipoyl)lysine + NADH + H+ (R07618, EC 1.8.1.4). Catalysed by dihydrolipoyl dehydrogenase: AX769_13410.
Propanoate <=> Propanoyl phosphate. ATP + Propanoate <=> ADP + Propanoyl phosphate (R01353, EC 2.7.2.1). Catalysed by acetate kinase: AX769_18620.
Propenoyl-CoA => Propanoyl-CoA. Propanoyl-CoA + NADP+ <=> Propenoyl-CoA + NADPH + H+ (R00919, EC 1.3.1.-). Catalysed by acrylyl-CoA reductase (NADPH): AX769_04685.
beta-Alanine <=> 3-Oxopropanoate. beta-Alanine + 2-Oxoglutarate <=> 3-Oxopropanoate + L-Glutamate (R00908, EC 2.6.1.19). Catalysed by 4-aminobutyrate aminotransferase / (S)-3-amino-2-methylpropionate transaminase / 5-aminovalerate transaminase: AX769_20525.
Acetyl-CoA => Malonyl-CoA. ATP + Acetyl-CoA + HCO3- <=> ADP + Orthophosphate + Malonyl-CoA (R00742, EC 6.4.1.2). Catalysed by acetyl-CoA/propionyl-CoA/long-chain acyl-CoA carboxylase, biotin carboxylase, biotin carboxyl carrier protein: AX769_18255.
(S)-Methylmalonate semialdehyde => Propanoyl-CoA. (S)-Methylmalonate semialdehyde + CoA + NAD+ <=> Propanoyl-CoA + CO2 + NADH + H+ (R00935, EC 1.2.1.27). Catalysed by malonate-semialdehyde dehydrogenase (acetylating) / methylmalonate-semialdehyde dehydrogenase: AX769_07510, AX769_18860.
Succinate <=> Succinyl-CoA. ATP + Succinate + CoA <=> ADP + Orthophosphate + Succinyl-CoA (R00405, EC 6.2.1.5). Catalysed by succinyl-CoA synthetase alpha subunit: AX769_06380; succinyl-CoA synthetase beta subunit: AX769_06375.
Hydroxyacetone => Propane-1,2-diol. Propane-1,2-diol + NAD+ <=> Hydroxyacetone + NADH + H+ (R10717, EC 1.1.1.6). Catalysed by glycerol dehydrogenase: AX769_11810.
(S)-Lactaldehyde <=> Methylglyoxal. (S)-Lactaldehyde + NAD+ <=> Methylglyoxal + NADH + H+ (R10715, EC 1.1.1.6). Catalysed by glycerol dehydrogenase: AX769_11810.
